SNARE interactions in vesicular transport - Bipolaris sorokiniana
KEGG pathway bsc04130
Organism: Bipolaris sorokiniana (Eukaryotes > Fungi > Ascomycetes > Dothideomycetes)
Genes are placed on KEGG's reference pathway by orthology. The organism may not use every step.
Class: Genetic Information Processing > Folding, sorting and degradation

[Interactions and regulation (reference wiring, genes placed by orthology)]
- COCSADRAFT_32025 [VAMP4] activates COCSADRAFT_170251 [STX1B_2_3]/COCSADRAFT_153583 [STX1B_2_3].
- COCSADRAFT_32025 [VAMP4] activates the complex of COCSADRAFT_200153 [STX16] + COCSADRAFT_117193 [VTI1].
- COCSADRAFT_42002 [YKT6] activates the complex of COCSADRAFT_117193 [VTI1] + COCSADRAFT_28732 [STX8]/COCSADRAFT_245731 [VAM7].
- COCSADRAFT_258053 [BET1] activates the complex of COCSADRAFT_40344 [SEC22] + COCSADRAFT_146529 [GOSR2] + COCSADRAFT_198625 [STX5].
- COCSADRAFT_40344 [SEC22] activates the complex of COCSADRAFT_33845 [SEC20] + COCSADRAFT_140619 [STX18].

[Genes]
- COCSADRAFT_170251: hypothetical protein [K08486]
- COCSADRAFT_153583: hypothetical protein [K08486]
- COCSADRAFT_200153: hypothetical protein [K08489]
- COCSADRAFT_198625: hypothetical protein [K08490]
- COCSADRAFT_140619: hypothetical protein [K08492]
- COCSADRAFT_117193: hypothetical protein [K08493]
- COCSADRAFT_96771: hypothetical protein [K08495]
- COCSADRAFT_146529: hypothetical protein [K08496]
- COCSADRAFT_33845: hypothetical protein [K08497]
- COCSADRAFT_28732: hypothetical protein [K08501]
- COCSADRAFT_245731: hypothetical protein [K08502]
- COCSADRAFT_258053: hypothetical protein [K08504]
- COCSADRAFT_32025: hypothetical protein [K08513]
- COCSADRAFT_158226: hypothetical protein [K08515]
- COCSADRAFT_166530: hypothetical protein [K08515]
- COCSADRAFT_42002: hypothetical protein [K08516]
- COCSADRAFT_40344: hypothetical protein [K08517]
